9646 (GEMsforTrophicLevels): Transport reactions (part 18 of 20)
Organism: Ailuropoda melanoleuca
4129 reactions and 602 genes.

reaction | equation | compartment | EC | gene rule | PMID
HMR_6367 | deoxyadenosine [cytosol] ⇌ deoxyadenosine [extracellular] | several | - | SLC29A1 or SLC29A2 | 12838422, 12006583, 14747464, 16595656, 17187757, 17279066, 7479738
HMR_6363: HMR 6363 | deoxyadenosine [extracellular] + 2 Na+ [extracellular] → deoxyadenosine [cytosol] + 2 Na+ [cytosol] | several | - | SLC28A3 | 12856181
HMR_5040 | deoxycytidine [extracellular] + Na+ [extracellular] → deoxycytidine [cytosol] + Na+ [cytosol] | several | - | SLC28A1 | 12856181, 10772724
HMR_6368 | deoxycytidine [cytosol] ⇌ deoxycytidine [extracellular] | several | - | SLC29A1 or SLC29A2 | 12838422, 12006583, 14747464, 16595656, 17187757, 17279066, 7479738
HMR_6364: HMR 6364 | deoxycytidine [extracellular] + 2 Na+ [extracellular] → deoxycytidine [cytosol] + 2 Na+ [cytosol] | several | - | SLC28A3 | 12856181
HMR_8475 | deoxycytidine [cytosol] ⇌ deoxycytidine [mitochondria] | several | - | SLC29A1 or SLC29A2 | 12838422, 12006583, 14747464, 16595656, 17187757, 17279066, 7479738
HMR_8476: HMR 8476 | deoxycytidine [cytosol] ⇌ deoxycytidine [nucleus] | several | - | SLC29A1 or SLC29A2 | 12838422, 12006583, 14747464, 16595656, 17187757, 17279066, 7479738
HMR_5444 | ATP [cytosol] + H2O [cytosol] + S-glutathionyl-2-4-dinitrobenzene [cytosol] → ADP [cytosol] + H+ [cytosol] + Pi [cytosol] + S-glutathionyl-2-4-dinitrobenzene [extracellular] | several | - | ABCC5 | -
HMR_5445 | ATP [cytosol] + H2O [cytosol] + S-glutathionyl-ethacrynic acid [cytosol] → ADP [cytosol] + H+ [cytosol] + Pi [cytosol] + S-glutathionyl-ethacrynic acid [extracellular] | several | - | ABCC5 | -
HMR_5987 | Fe2+ [extracellular] + H+ [extracellular] → Fe2+ [cytosol] + H+ [cytosol] | several | - | SLC11A2 or SLC11A1 or SLC40A1 | 14530970
HMR_9197 | Fe2+ [cytosol] → Fe2+ [extracellular] | several | - | SLC40A1 | -
HMR_5420 | Fe2+ [cytosol] → Fe2+ [mitochondria] | several | - | SLC25A37 or SLC25A28 | -
FE2tm: Transport of Iron (Fe2+), Mitochondrial | Fe2+ [cytosol] + H+ [inner mitochondria] → Fe2+ [mitochondria] + H+ [mitochondria] | several | - | - | 10383398, 12755454
HMR_5989 | H+ [extracellular] + zinc [extracellular] → H+ [cytosol] + zinc [cytosol] | several | - | SLC39A6 or SLC11A2 or SLC39A14 or SLC39A5 or SLC39A10 or SLC39A4 or SLC39A2 or SLC7A6 or SLC39A8 or SLC39A1 or SLC39A3 | 14530970
HMR_6370 | zinc [cytosol] → zinc [extracellular] | several | - | SLC30A1 | 12748859
HMR_9199 | zinc [cytosol] → zinc [Golgi apparatus] | several | - | SLC30A6 or SLC30A7 | -
HMR_9200 | zinc [cytosol] ⇌ zinc [endoplasmic reticulum] | several | - | SLC39A7 | -
HMR_6059 | H+ [extracellular] + thiamin [extracellular] → H+ [cytosol] + thiamin [cytosol] | several | - | ENSAMEG00000003753 or SLC19A2 or ENSAMEG00000029120 or ENSAMEG00000029124 or ENSAMEG00000029529 | 14770311
THMt2m: Thiamine Transport in via Proton Symport, Mitochondrial | thiamin [cytosol] + H+ [inner mitochondria] → H+ [mitochondria] + thiamin [mitochondria] | several | 2.3.1.21 | - | 12014993
THMATPe: Transport of Thiamine | ATP [cytosol] + H2O [cytosol] + thiamin [cytosol] → ADP [cytosol] + H+ [cytosol] + Pi [cytosol] + thiamin [extracellular] | several | - | - | 10964259, 8254515
THMtrbc: Thiamine Transprot (Passive - Red Blood Cell) | thiamin [extracellular] ⇌ thiamin [cytosol] | several | - | - | 21749716
THMt3: Thiamine Transport in via Proton Antiport | H+ [cytosol] + thiamin [extracellular] ⇌ H+ [extracellular] + thiamin [cytosol] | several | - | ENSAMEG00000003753 or SLC19A2 or ENSAMEG00000029120 or ENSAMEG00000029124 or ENSAMEG00000029529 | -
HMR_6241 | noradrenaline [cytosol] ⇌ noradrenaline [extracellular] | several | - | SLC29A4 or SLC22A3 or LOC100476246 or SLC22A1 | 12883891
HMR_6242 | 2 Na+ [extracellular] + noradrenaline [extracellular] → 2 Na+ [cytosol] + noradrenaline [cytosol] | several | - | SLC6A3 or SLC6A2 | -
HMR_7637 | 2 ATP [cytosol] + 2 H2O [cytosol] + 3 noradrenaline [cytosol] → 2 ADP [cytosol] + 2 H+ [cytosol] + 3 noradrenaline [extracellular] + 2 Pi [cytosol] | several | - | SLC18A1 or SLC18A2 | -
HMR_9615: HMR 9615 | Na+ [extracellular] + noradrenaline [extracellular] → Na+ [cytosol] + noradrenaline [cytosol] | several | - | SLC6A3 or SLC6A2 | -
NRPPHRVESSEC: Secretion of Noradrenaline  via Secretory Vesicle (ATP Driven) | ATP [cytosol] + H2O [cytosol] + noradrenaline [cytosol] → ADP [cytosol] + H+ [cytosol] + noradrenaline [extracellular] + Pi [cytosol] | several | 2.7.7.18 | SLC18A1 or SLC18A2 | 12827358, 15383652
HMR_6243 | serotonin [cytosol] ⇌ serotonin [extracellular] | several | - | SLC29A4 or SLC22A3 or LOC100476246 or SLC22A1 | 12883891
HMR_6244 | 2 K+ [cytosol] + 2 Na+ [extracellular] + serotonin [extracellular] → 2 K+ [extracellular] + 2 Na+ [cytosol] + serotonin [cytosol] | several | - | SLC6A4 | -
SRTNENT4tc: Serotonin Transport by Ent4 | H+ [extracellular] + serotonin [extracellular] ⇌ H+ [cytosol] + serotonin [cytosol] | several | - | SLC29A4 | -
HMR_9612: HMR 9612 | Na+ [extracellular] + serotonin [extracellular] → Na+ [cytosol] + serotonin [cytosol] | several | - | - | -
HMR_6251 | LTD4 [cytosol] ⇌ LTD4 [extracellular] | several | - | - | 12883891, 12856180, 11023036, 1554704, 18021224, 4553030, 793184, 8725559, 8781017, 12739169
HMR_6253 | thromboxane B2 [cytosol] ⇌ thromboxane B2 [extracellular] | several | - | LOC100464852 | 12883891, 12856180, 11023036, 1554704, 18021224, 4553030, 793184, 8725559, 8781017, 12739169
HMR_6254 | leukotriene A4 [cytosol] ⇌ leukotriene A4 [extracellular] | several | - | LOC100464852 | 12883891, 12856180, 11023036, 1554704, 18021224, 4553030, 793184, 8725559, 8781017, 12739169
HMR_6255 | leukotriene B4 [cytosol] ⇌ leukotriene B4 [extracellular] | several | - | LOC100464852 | 12883891, 12856180, 11023036, 1554704, 18021224, 4553030, 793184, 8725559, 8781017, 12739169
HMR_6256 | leukotriene F4 [cytosol] ⇌ leukotriene F4 [extracellular] | several | - | LOC100464852 | 12883891, 12856180, 11023036, 1554704, 18021224, 4553030, 793184, 8725559, 8781017, 12739169
HMR_6257 | reverse triiodthyronine [cytosol] ⇌ reverse triiodthyronine [extracellular] | several | - | SLCO1B3 or SLCO1C1 or SLCO4A1 | 12883891, 12856180, 11023036, 1554704, 18021224, 4553030, 793184, 8725559, 8781017, 12739169
HMR_6259 | prostaglandin A1 [cytosol] ⇌ prostaglandin A1 [extracellular] | several | - | LOC100464852 | 12883891, 12856180, 11023036, 1554704, 18021224, 4553030, 793184, 8725559, 8781017, 12739169
HMR_6261 | prostaglandin B1 [cytosol] ⇌ prostaglandin B1 [extracellular] | several | - | LOC100464852 | 12883891, 12856180, 11023036, 1554704, 18021224, 4553030, 793184, 8725559, 8781017, 12739169
HMR_6262 | prostaglandin B2 [cytosol] ⇌ prostaglandin B2 [extracellular] | several | - | LOC100464852 | 12883891, 12856180, 11023036, 1554704, 18021224, 4553030, 793184, 8725559, 8781017, 12739169
HMR_6263 | prostaglandin C1 [cytosol] ⇌ prostaglandin C1 [extracellular] | several | - | LOC100464852 | 12883891, 12856180, 11023036, 1554704, 18021224, 4553030, 793184, 8725559, 8781017, 12739169
HMR_6264 | prostaglandin C2 [cytosol] ⇌ prostaglandin C2 [extracellular] | several | - | LOC100464852 | 12883891, 12856180, 11023036, 1554704, 18021224, 4553030, 793184, 8725559, 8781017, 12739169
HMR_6265 | prostaglandin D1 [cytosol] ⇌ prostaglandin D1 [extracellular] | several | - | LOC100464852 | 12883891, 12856180, 11023036, 1554704, 18021224, 4553030, 793184, 8725559, 8781017, 12739169
HMR_6267 | prostaglandin D3 [cytosol] ⇌ prostaglandin D3 [extracellular] | several | - | LOC100464852 | 12883891, 12856180, 11023036, 1554704, 18021224, 4553030, 793184, 8725559, 8781017, 12739169
HMR_6354 | deoxyinosine [extracellular] + Na+ [extracellular] → deoxyinosine [cytosol] + Na+ [cytosol] | several | - | SLC28A3 | 12856181, 10772724
HMR_6369 | deoxyinosine [cytosol] → deoxyinosine [extracellular] | several | - | SLC29A1 or SLC29A2 | 12838422, 12006583, 14747464, 16595656, 17187757, 17279066, 7479738
HMR_6365: HMR 6365 | deoxyinosine [extracellular] + 2 Na+ [extracellular] → deoxyinosine [cytosol] + 2 Na+ [cytosol] | several | - | SLC28A3 | 12856181
HMR_6359: HMR 6359 | deoxyguanosine [extracellular] + 2 Na+ [extracellular] → deoxyguanosine [cytosol] + 2 Na+ [cytosol] | several | - | SLC28A3 | 12856181
HMR_6366 | deoxyguanosine [cytosol] ⇌ deoxyguanosine [extracellular] | several | - | SLC29A1 or SLC29A2 | 12838422, 12006583, 14747464, 16595656, 17187757, 17279066, 7479738
HMR_4997 | deoxyguanosine [cytosol] → deoxyguanosine [mitochondria] | several | - | SLC29A1 or SLC29A2 | 12006583, 16595656, 17187757, 3566277
HMR_6392 | ATP [cytosol] + H2O [cytosol] + sulfotaurolithocholate [cytosol] → ADP [cytosol] + H+ [cytosol] + Pi [cytosol] + sulfotaurolithocholate [extracellular] | several | - | ABCC1 | 17404808
HMR_9621: HMR 9621 | Na+ [extracellular] + sulfotaurolithocholate [extracellular] → Na+ [cytosol] + sulfotaurolithocholate [cytosol] | several | - | SLC10A6 | -
HMR_6991 | nitrite [cytosol] ⇌ nitrite [extracellular] | several | - | - | -
NO2te: Nitrite Dioxide Transport, Assumed Diffusion | H+ [extracellular] + nitrite [extracellular] ⇌ H+ [cytosol] + nitrite [cytosol] | several | - | - | -
HMR_7633 | 2 ATP [cytosol] + 2 H2O [cytosol] + 3 histamine [cytosol] → 2 ADP [cytosol] + 2 H+ [cytosol] + 3 histamine [extracellular] + 2 Pi [cytosol] | several | - | SLC18A1 or SLC18A2 | -
HMR_7639 | D-aspartate [extracellular] + H+ [extracellular] + K+ [cytosol] + 3 Na+ [extracellular] → D-aspartate [cytosol] + H+ [cytosol] + K+ [extracellular] + 3 Na+ [cytosol] | several | - | SLC1A6 or SLC1A1 or SLC1A2 or SLC1A7 or SLC1A3 | -
HMR_7640 | D-aspartate [cytosol] ⇌ D-aspartate [peroxisome] | several | - | - | -
ASPDTDe: D-Aspartate Transport, Extracellular | D-aspartate [cytosol] ⇌ D-aspartate [extracellular] | several | - | - | -
HMR_7666 | biotin [extracellular] + H+ [extracellular] → biotin [cytosol] + H+ [cytosol] | several | - | SLC16A1 or ENSAMEG00000028802 | -
HMR_7665 | biotin [cytosol] ⇌ biotin [nucleus] | several | - | - | -
BTNt2m: Biotin Reversible Transport via Proton Symport, Mitochondria | biotin [cytosol] + H+ [cytosol] ⇌ H+ [mitochondria] + biotin [mitochondria] | several | 3.5.1.12 | SLC16A1 or ENSAMEG00000028802 | 12949353, 15121743, 16011464
BTNTe: Release of Biotin Across the Basolatral Membrane | biotin [cytosol] → biotin [extracellular] | several | - | - | 1953660, 21749321
HMR_7667 | ATP [cytosol] + biotin [extracellular] + H2O [cytosol] + 2 Na+ [extracellular] → ADP [cytosol] + biotin [cytosol] + H+ [cytosol] + 2 Na+ [cytosol] + Pi [cytosol] | several | - | SLC5A6 | -
HMR_9609: HMR 9609 | biotin [extracellular] + 2 Na+ [extracellular] → biotin [cytosol] + 2 Na+ [cytosol] | several | - | SLC5A6 | -
BTNt3i: Biotin Transport via Sodium Symport | ATP [cytosol] + biotin [extracellular] + H2O [cytosol] + Na+ [extracellular] → ADP [cytosol] + biotin [cytosol] + H+ [cytosol] + Na+ [cytosol] + Pi [cytosol] | several | - | SLC5A6 | 10329687, 10334869, 12646417, 15561972, 9516450
BTNt4i: Biotin Uptake (Antiport) | biotin [extracellular] + H+ [cytosol] → biotin [cytosol] + H+ [extracellular] | several | - | ENSAMEG00000003753 or ENSAMEG00000029120 or ENSAMEG00000029124 or ENSAMEG00000029529 | 14770311, 15623830
HMR_8015 | vitamin D3 [cytosol] → vitamin D3 [extracellular] | several | - | - | -
HMR_8364 | acetone [extracellular] + H+ [extracellular] → acetone [cytosol] + H+ [cytosol] | several | - | SLC16A1 or SLC16A7 or SLC16A3 or ENSAMEG00000028802 | -
HMR_8365 | acetone [cytosol] + H+ [inner mitochondria] → acetone [mitochondria] + H+ [mitochondria] | several | - | SLC16A1 or ENSAMEG00000028802 | -
r0927: Free Diffusion | acetone [mitochondria] → acetone [extracellular] | several | - | - | 4358819
HMR_8922 | 2 ATP [cytosol] + 2 H2O [cytosol] + 3 L-metanephrine [cytosol] → 2 ADP [cytosol] + 2 H+ [cytosol] + 3 L-metanephrine [extracellular] + 2 Pi [cytosol] | several | - | - | -
MEPIt: Transport of Metanephrine | L-metanephrine [extracellular] ⇌ L-metanephrine [cytosol] | several | - | - | 24870542
MEPIVESSte: Metanephrine Secretion via Secretory Vesicle (ATP Driven) | ATP [cytosol] + H2O [cytosol] + L-metanephrine [cytosol] → ADP [cytosol] + H+ [cytosol] + L-metanephrine [extracellular] + Pi [cytosol] | several | 1.1.1.37 | - | -
HMR_8923 | ATP [cytosol] + H2O [cytosol] + phylloquinone [extracellular] → ADP [cytosol] + H+ [cytosol] + phylloquinone [cytosol] + Pi [cytosol] | several | - | - | -
VITKtl: Transport of Vitamin K into Lymph | phylloquinone [cytosol] → phylloquinone [extracellular] | several | - | - | 18841274
HMR_8929 | D-proline [extracellular] + H+ [extracellular] → D-proline [cytosol] + H+ [cytosol] | several | - | SLC36A1 | -
HMR_8928 | D-proline [cytosol] + H+ [cytosol] ⇌ D-proline [lysosome] + H+ [lysosome] | several | - | SLC36A1 | -
PRO_Dtde: D-Proline Transport, Extracellular | D-proline [cytosol] ⇌ D-proline [extracellular] | several | - | - | -
HMR_9178: HMR 9178 | etiocholanolone [cytosol] ⇌ etiocholanolone [extracellular] | several | - | - | -
HMR_9180: HMR 9180 | D-ornithine [cytosol] ⇌ D-ornithine [extracellular] | several | - | - | -
ORN_Dte: Transport of Ornithine, Extracellular Space | D-ornithine [cytosol] + H+ [extracellular] ⇌ D-ornithine [extracellular] + H+ [cytosol] | several | - | - | 12807890
HMR_9195 | creatinine [cytosol] ⇌ creatinine [extracellular] | several | - | LOC100476246 | -
HMR_9619: HMR 9619 | creatinine [extracellular] + H+ [extracellular] → creatinine [cytosol] + H+ [cytosol] | several | - | SLC47A1 or LOC100484616 | -
HMR_2116 | vitamin D3 [cytosol] + H+ [inner mitochondria] → H+ [mitochondria] + vitamin D3 [mitochondria] | several | - | FOSL1 | -
VITD3tm: Vitamin D3 Transport from Mitochondria | vitamin D3 [mitochondria] → vitamin D3 [cytosol] | several | - | - | -
VITD3tm3: Vitamin D3 Transport in Mitochondria | vitamin D3 [cytosol] → vitamin D3 [mitochondria] | several | - | - | -
HMR_2127: HMR 2127 | calcitriol [cytosol] ⇌ calcitriol [mitochondria] | several | - | - | -
HMR_2141 | calcitriol + H+ + NADPH + O2 → calcitetrol + H2O + NADP+ | mitochondria | 1.14.13.126 | CYP24A1 | -
HMR_4743 | 5-aminolevulinate [cytosol] ⇌ 5-aminolevulinate [mitochondria] | several | - | - | -
HMR_6332 | ATP [mitochondria] + dADP [cytosol] → ATP [cytosol] + dADP [mitochondria] | several | - | SLC25A19 | 14598172
HMR_7804 | dADP [mitochondria] + dCDP [cytosol] ⇌ dADP [cytosol] + dCDP [mitochondria] | several | - | SLC25A19 | -
HMR_6335 | ADP [mitochondria] + dADP [cytosol] → ADP [cytosol] + dADP [mitochondria] | several | - | SLC25A19 | 14598172
HMR_7806 | dADP [mitochondria] + dGDP [cytosol] ⇌ dADP [cytosol] + dGDP [mitochondria] | several | - | SLC25A19 | -
HMR_7812 | dADP [cytosol] + dUDP [mitochondria] ⇌ dADP [mitochondria] + dUDP [cytosol] | several | - | SLC25A19 | -
HMR_7820 | dADP [cytosol] + dTDP [mitochondria] ⇌ dADP [mitochondria] + dTDP [cytosol] | several | - | SLC25A19 | -
HMR_7831 | dADP [mitochondria] + dUTP [cytosol] → dADP [cytosol] + dUTP [mitochondria] | several | - | SLC25A19 | -
HMR_7838 | dADP [mitochondria] + dTTP [cytosol] → dADP [cytosol] + dTTP [mitochondria] | several | - | SLC25A19 | -
HMR_7844 | dADP [mitochondria] + dCTP [cytosol] → dADP [cytosol] + dCTP [mitochondria] | several | - | SLC25A19 | -
HMR_7847 | dADP [mitochondria] + dGTP [cytosol] → dADP [cytosol] + dGTP [mitochondria] | several | - | SLC25A19 | -
HMR_7854 | dADP [mitochondria] + dATP [cytosol] → dADP [cytosol] + dATP [mitochondria] | several | - | SLC25A19 | -
HMR_7808 | dTDP [cytosol] + dUDP [mitochondria] ⇌ dTDP [mitochondria] + dUDP [cytosol] | several | - | SLC25A19 | -
HMR_7818 | dGDP [cytosol] + dTDP [mitochondria] ⇌ dGDP [mitochondria] + dTDP [cytosol] | several | - | SLC25A19 | -
HMR_7810 | dGDP [cytosol] + dUDP [mitochondria] ⇌ dGDP [mitochondria] + dUDP [cytosol] | several | - | SLC25A19 | -
HMR_7824 | dCDP [mitochondria] + dGDP [cytosol] ⇌ dCDP [cytosol] + dGDP [mitochondria] | several | - | SLC25A19 | -
HMR_7814 | dCDP [cytosol] + dUDP [mitochondria] ⇌ dCDP [mitochondria] + dUDP [cytosol] | several | - | SLC25A19 | -
HMR_7822 | dCDP [cytosol] + dTDP [mitochondria] ⇌ dCDP [mitochondria] + dTDP [cytosol] | several | - | SLC25A19 | -
HMR_7830 | dATP [cytosol] + dCDP [mitochondria] → dATP [mitochondria] + dCDP [cytosol] | several | - | SLC25A19 | -
HMR_7825 | ADP [mitochondria] + dCDP [cytosol] → ADP [cytosol] + dCDP [mitochondria] | several | - | SLC25A19 | -
HMR_7832 | dCDP [mitochondria] + dUTP [cytosol] → dCDP [cytosol] + dUTP [mitochondria] | several | - | SLC25A19 | -
HMR_7826 | ATP [mitochondria] + dCDP [cytosol] → ATP [cytosol] + dCDP [mitochondria] | several | - | SLC25A19 | -
HMR_7840 | dCDP [mitochondria] + dTTP [cytosol] → dCDP [cytosol] + dTTP [mitochondria] | several | - | SLC25A19 | -
HMR_7841 | dCDP [mitochondria] + dCTP [cytosol] → dCDP [cytosol] + dCTP [mitochondria] | several | - | SLC25A19 | -
HMR_7852 | dCDP [mitochondria] + dGTP [cytosol] → dCDP [cytosol] + dGTP [mitochondria] | several | - | SLC25A19 | -
HMR_7815 | ATP [mitochondria] + dTDP [cytosol] → ATP [cytosol] + dTDP [mitochondria] | several | - | SLC25A19 | -
HMR_7827 | dTDP [mitochondria] + dUTP [cytosol] → dTDP [cytosol] + dUTP [mitochondria] | several | - | SLC25A19 | -
HMR_7816 | ADP [mitochondria] + dTDP [cytosol] → ADP [cytosol] + dTDP [mitochondria] | several | - | SLC25A19 | -
HMR_7836 | dTDP [mitochondria] + dTTP [cytosol] → dTDP [cytosol] + dTTP [mitochondria] | several | - | SLC25A19 | -
HMR_7856 | dTDP [cytosol] ⇌ dTDP [nucleus] | several | - | - | -
HMR_7848 | dATP [cytosol] + dTDP [mitochondria] → dATP [mitochondria] + dTDP [cytosol] | several | - | SLC25A19 | -
HMR_7850 | dGTP [cytosol] + dTDP [mitochondria] → dGTP [mitochondria] + dTDP [cytosol] | several | - | SLC25A19 | -
HMR_6334 | ATP [mitochondria] + dUDP [cytosol] → ATP [cytosol] + dUDP [mitochondria] | several | - | SLC25A19 | 14598172
HMR_7828 | dUDP [mitochondria] + dUTP [cytosol] → dUDP [cytosol] + dUTP [mitochondria] | several | - | SLC25A19 | -
HMR_6337 | ADP [mitochondria] + dUDP [cytosol] → ADP [cytosol] + dUDP [mitochondria] | several | - | SLC25A19 | 14598172
HMR_7835 | dTTP [cytosol] + dUDP [mitochondria] → dTTP [mitochondria] + dUDP [cytosol] | several | - | SLC25A19 | -
HMR_7858 | dUDP [cytosol] ⇌ dUDP [nucleus] | several | - | - | -
HMR_7839 | dATP [cytosol] + dUDP [mitochondria] → dATP [mitochondria] + dUDP [cytosol] | several | - | SLC25A19 | -
HMR_7842 | dCTP [cytosol] + dUDP [mitochondria] → dCTP [mitochondria] + dUDP [cytosol] | several | - | SLC25A19 | -
HMR_7849 | dGTP [cytosol] + dUDP [mitochondria] → dGTP [mitochondria] + dUDP [cytosol] | several | - | SLC25A19 | -
HMR_7829 | dGDP [mitochondria] + dUTP [cytosol] → dGDP [cytosol] + dUTP [mitochondria] | several | - | SLC25A19 | -
HMR_6333 | ATP [mitochondria] + dGDP [cytosol] → ATP [cytosol] + dGDP [mitochondria] | several | - | SLC25A19 | 14598172
HMR_7837 | dGDP [mitochondria] + dTTP [cytosol] → dGDP [cytosol] + dTTP [mitochondria] | several | - | SLC25A19 | -
HMR_6336 | ADP [mitochondria] + dGDP [cytosol] → ADP [cytosol] + dGDP [mitochondria] | several | - | SLC25A19 | 14598172
HMR_7843 | dCTP [cytosol] + dGDP [mitochondria] → dCTP [mitochondria] + dGDP [cytosol] | several | - | SLC25A19 | -
HMR_7851 | dGDP [mitochondria] + dGTP [cytosol] → dGDP [cytosol] + dGTP [mitochondria] | several | - | SLC25A19 | -
HMR_7853 | dATP [cytosol] + dGDP [mitochondria] → dATP [mitochondria] + dGDP [cytosol] | several | - | SLC25A19 | -
HMR_1104: HMR 1104 | leukotriene B4 [cytosol] ⇌ leukotriene B4 [peroxisome] | several | - | - | -
HMR_1286 | leukotriene E4 [cytosol] → leukotriene E4 [peroxisome] | several | - | - | -
HMR_9179: HMR 9179 | D-ornithine [cytosol] ⇌ D-ornithine [peroxisome] | several | - | - | -
ORN_Dtx: Transport of Ornithine, Peroxisomal | D-ornithine [peroxisome] + H+ [cytosol] ⇌ D-ornithine [cytosol] + H+ [peroxisome] | several | - | - | 12807890
HMR_1089 | leukotriene E4 [cytosol] ⇌ leukotriene E4 [nucleus] | several | - | - | -
HMR_1094 | leukotriene A4 [cytosol] ⇌ leukotriene A4 [nucleus] | several | - | - | -
HMR_5424 | N-acetylneuraminate [cytosol] ⇌ N-acetylneuraminate [nucleus] | several | - | - | -
HMR_8828 | PI pool [cytosol] ⇌ PI pool [nucleus] | several | - | - | -
HMR_8894 | GMP [cytosol] ⇌ GMP [nucleus] | several | - | - | -
HMR_7196 | H+ [cytosol] + N-acetylneuraminate [cytosol] ⇌ H+ [lysosome] + N-acetylneuraminate [lysosome] | several | - | SLC17A5 | -
HMR_7727: HMR 7727 | GMP [cytosol] ⇌ GMP [lysosome] | several | - | - | -
HMR_6577 | PI pool [cytosol] ⇌ PI pool [Golgi apparatus] | several | - | - | -
HMR_7331 | GMP [cytosol] ⇌ GMP [Golgi apparatus] | several | - | - | -
HMR_7733 | GDP-L-fucose [cytosol] + GMP [Golgi apparatus] ⇌ GDP-L-fucose [Golgi apparatus] + GMP [cytosol] | several | - | SLC35C1 | -
HMR_1316: Transport of Thromboxane B2 | thromboxane B2 [cytosol] ⇌ thromboxane B2 [endoplasmic reticulum] | several | - | - | -
HMR_1672 | 7alpha-hydroxycholest-4-en-3-one [cytosol] ⇌ 7alpha-hydroxycholest-4-en-3-one [endoplasmic reticulum] | several | - | - | 12543708
r1024: Active Transport | 7alpha-hydroxycholest-4-en-3-one [endoplasmic reticulum] + ATP [endoplasmic reticulum] + H2O [endoplasmic reticulum] → 7alpha-hydroxycholest-4-en-3-one [cytosol] + ADP [endoplasmic reticulum] + H+ [endoplasmic reticulum] + Pi [endoplasmic reticulum] | several | - | - | 12543708
XOL7AONEATP: Transport of 7Alpha-Hydroxycholest-4-En-3-One, Active Transport | 7alpha-hydroxycholest-4-en-3-one [cytosol] + ATP [cytosol] + H2O [cytosol] → ADP [cytosol] + H+ [cytosol] + Pi [cytosol] + 7alpha-hydroxycholest-4-en-3-one [extracellular] | several | - | ABCC11 or ABCC3 or ABCB11 | 19498215
XOL7AONEt: Transport of 7Alpha-Hydroxycholest-4-En-3-One, Sodium Symport | 7alpha-hydroxycholest-4-en-3-one [cytosol] + Na+ [cytosol] ⇌ Na+ [extracellular] + 7alpha-hydroxycholest-4-en-3-one [extracellular] | several | - | SLC10A1 | 19498215
HMR_5203 | apoB100 [cytosol] → apoB100 [endoplasmic reticulum] | several | - | - | 12006608
HMR_5207 | apoC1 [cytosol] → apoC1 [endoplasmic reticulum] | several | - | - | 12006608
HMR_5209 | apoC2 [cytosol] → apoC2 [endoplasmic reticulum] | several | - | - | 12006608
HMR_5210 | apoC3 [cytosol] → apoC3 [endoplasmic reticulum] | several | - | - | 12006608
HMR_5211 | apoE [cytosol] → apoE [endoplasmic reticulum] | several | - | - | 12006608
HMR_8553 | LTD4 [cytosol] ⇌ LTD4 [endoplasmic reticulum] | several | - | - | -
HMR_8914 | leukotriene A4 [cytosol] ⇌ leukotriene A4 [endoplasmic reticulum] | several | - | - | -
HMR_8915 | leukotriene B4 [cytosol] ⇌ leukotriene B4 [endoplasmic reticulum] | several | - | - | -
HMR_9177: HMR 9177 | etiocholanolone [cytosol] ⇌ etiocholanolone [endoplasmic reticulum] | several | - | - | -
AHANDROSTANtr: Transport of 3Alpha-Hydroxy-5Beta-Androstan-17-One, Endoplasmatic Reticulum | ATP [cytosol] + etiocholanolone [endoplasmic reticulum] + H2O [cytosol] → ADP [cytosol] + etiocholanolone [cytosol] + H+ [cytosol] + Pi [cytosol] | several | - | - | 15290871
HISTAVESSEC: Histamine Secretion via Secretory Vesicle (ATP Driven) | ATP [cytosol] + H2O [cytosol] + histamine [cytosol] → ADP [cytosol] + H+ [cytosol] + histamine [extracellular] + Pi [cytosol] | several | 2.7.1.1 | SLC18A1 or SLC18A2 | 12827358, 15383652
PRISTCOAtx: Transport of Pristanoyl Coenzyme A, Peroxisomal | Pristanoyl Coenzyme A [peroxisome] ⇌ Pristanoyl Coenzyme A [cytosol] | several | - | - | -
PRISTCOAtcx: Transport of Pristanoylcoa from Cytosol to Peroxisomes. | ATP [cytosol] + H2O [cytosol] + Pristanoyl Coenzyme A [cytosol] → ADP [cytosol] + H+ [cytosol] + Pi [cytosol] + Pristanoyl Coenzyme A [peroxisome] | several | - | ABCD3 | 11356164
PS_HStg: Phosphatidylserine Scramblase | PS-LD pool [cytosol] ⇌ PS-LD pool [Golgi apparatus] | several | - | - | 10856717
PSFLIP: Phosphatidylserine Flippase | ATP [cytosol] + H2O [cytosol] + PS-LD pool [extracellular] → ADP [cytosol] + H+ [cytosol] + Pi [cytosol] + PS-LD pool [cytosol] | several | - | ATP10A or ATP8A1 | 10198212, 10856717, 11353404
PSFLIPm: Phosphatidylserine Flippase | ATP [cytosol] + H2O [cytosol] + PS-LD pool [cytosol] → ADP [cytosol] + H+ [cytosol] + Pi [cytosol] + PS-LD pool [mitochondria] | several | - | ATP10A or ATP8A1 | 10198212, 10856717, 11353404
PSt3: Transport of Phosphatidylserine | PS-LD pool [extracellular] ⇌ PS-LD pool [cytosol] | several | 2.7.8.8 | - | -
PSHSABCtc: Phosphatidylserine Transport by ABCa1 | ATP [cytosol] + H2O [cytosol] + PS-LD pool [cytosol] → ADP [cytosol] + H+ [cytosol] + Pi [cytosol] + PS-LD pool [extracellular] | several | - | ABCA1 | -
XOLEST2te: Cholesterol Ester Transporter | cholesterol-ester pool [extracellular] ⇌ cholesterol-ester pool [cytosol] | several | - | - | 12840657
XOLEST2HSTDle: Transport of Cholesterol Ester | cholesterol-ester pool [cytosol] → cholesterol-ester pool [extracellular] | several | - | - | -
CBLTDe: Release of B12 by SIMPle Diffusion | cobamide-coenzyme [cytosol] → cobamide-coenzyme [extracellular] | several | - | - | -
CBLtle: Transport of Adenosylcobalamin into the Intestine | cobamide-coenzyme [extracellular] → cobamide-coenzyme [cytosol] | several | - | ENSAMEG00000010368 and CBLIF and AMN | -
1a25DHVITD3TRn: Tanslocation of 1-Alpha, 25-Dihydroxyvitamin D3 to Nucleus | calcitriol [cytosol] → calcitriol [nucleus] | several | - | - | 16374421
RETABCtc: Vitamin Transport by ABCa4 | ATP [cytosol] + H2O [cytosol] + retinal [extracellular] → ADP [cytosol] + H+ [cytosol] + Pi [cytosol] + retinal [cytosol] | several | - | ABCA4 | -
RETINALt: Transport of Retinal | retinal [cytosol] ⇌ retinal [extracellular] | several | - | - | 24870542
PCRNte: Transport of O-Propanoylcarnitine | Na+ [cytosol] + O-propanoylcarnitine [cytosol] → Na+ [extracellular] + O-propanoylcarnitine [extracellular] | several | - | SLC22A5 | -
HC02149td: Transport of O-Propanoylcarnitine, Sodium Symport | O-propanoylcarnitine [cytosol] ⇌ O-propanoylcarnitine [extracellular] | several | - | - | -
PCRNtr: Transport of O-Propanoylcarnitine | O-propanoylcarnitine [extracellular] ⇌ O-propanoylcarnitine [cytosol] | several | - | - | -
LNELDCCRNte: Transport of 6Z,9Z-Octadecadienoylcarnitine | (6Z,9Z)-octadecadienoylcarnitine [cytosol] + Na+ [cytosol] → Na+ [extracellular] + (6Z,9Z)-octadecadienoylcarnitine [extracellular] | several | - | SLC22A5 | -
LNELDCCRNtr: Transport of 6Z,9Z-Octadecadienoylcarnitine | (6Z,9Z)-octadecadienoylcarnitine [extracellular] ⇌ (6Z,9Z)-octadecadienoylcarnitine [cytosol] | several | - | - | -
ODECRNte: Transport of L-Oleoylcarnitine | Na+ [cytosol] + octadecenoylcarnitine(5) [cytosol] → Na+ [extracellular] + octadecenoylcarnitine(5) [extracellular] | several | - | SLC22A5 | -
ODECRNtr: Transport of L-Oleoylcarnitine | octadecenoylcarnitine(5) [extracellular] ⇌ octadecenoylcarnitine(5) [cytosol] | several | - | - | -
STCRNte: Transport of O-Octadecanoyl-R-Carnitine | Na+ [cytosol] + stearoylcarnitine [cytosol] → Na+ [extracellular] + stearoylcarnitine [extracellular] | several | - | SLC22A5 | -
STCRNtr: Transport of O-Octadecanoyl-R-Carnitine | stearoylcarnitine [extracellular] ⇌ stearoylcarnitine [cytosol] | several | - | - | -
HDCECRNte: Transport of Palmitoleoyl-Carnitine | Na+ [cytosol] + palmitoleoyl-carnitine [cytosol] → Na+ [extracellular] + palmitoleoyl-carnitine [extracellular] | several | - | SLC22A5 | -
HDCECRNtr: Transport of Palmitoleoyl-Carnitine | palmitoleoyl-carnitine [extracellular] ⇌ palmitoleoyl-carnitine [cytosol] | several | - | - | -
ELAIDCRNte: Transport of Elaidic Carnitine, Sodium Symport | (9E)-octadecenoylcarnitine [cytosol] + Na+ [cytosol] ⇌ Na+ [extracellular] + (9E)-octadecenoylcarnitine [extracellular] | several | 3.1.1.4 | - | -
ELAIDCRNtd: Transport of Elaidic Carnitine by Diffusion | (9E)-octadecenoylcarnitine [cytosol] ⇌ (9E)-octadecenoylcarnitine [extracellular] | several | - | - | -
ELAIDCRNtr: Transport of Elaidic Carnitine | (9E)-octadecenoylcarnitine [extracellular] ⇌ (9E)-octadecenoylcarnitine [cytosol] | several | - | - | -
TTDCRNNAt: Transport of Tetradecanoyl Carnitine, Sodium Symport | Na+ [cytosol] + tetradecenoylcarnitine(5) [cytosol] ⇌ Na+ [extracellular] + tetradecenoylcarnitine(5) [extracellular] | several | 3.1.1.4 | - | -
TTDCRNtr: Transport of Tetradecanoyl Carnitine | tetradecenoylcarnitine(5) [extracellular] ⇌ tetradecenoylcarnitine(5) [cytosol] | several | - | - | -
12HPETATP: Transport of 12-Hydroperoxyeicosa-5, 8, 10, 14-Tetraenoate, by FATP | 12(S)-HPETE [cytosol] + ATP [cytosol] + H2O [cytosol] → 12(S)-HPETE [extracellular] + ADP [cytosol] + H+ [cytosol] + Pi [cytosol] | several | 3.1.1.4 | - | 9831619, 5555776, 23104810
12HPETUPKt: Transport of 12-Hydroperoxyeicosa-5, 8, 10, 14-Tetraenoate, by Diffusion | 12(S)-HPETE [extracellular] → 12(S)-HPETE [cytosol] | several | - | - | 17494091, 17164132, 8593700
15HPETATP: Transport of 15(S)-HPETE, Active Transport | 15(S)-HPETE [cytosol] + ATP [cytosol] + H2O [cytosol] → ADP [cytosol] + H+ [cytosol] + Pi [cytosol] + 15(S)-HPETE [extracellular] | several | 3.1.1.4 | - | 23104810
15HPETUPKt: Transport of 15(S)-HPETE, Diffusion | 15(S)-HPETE [extracellular] → 15(S)-HPETE [cytosol] | several | - | - | 17494091, 17164132, 8593700
5AOPt: Transport of 5-Amino-4-Oxopentanoate, Proton Symport | 5-aminolevulinate [cytosol] + 2 H+ [cytosol] ⇌ 2 H+ [extracellular] + 5-aminolevulinate [extracellular] | several | 3.1.1.4 | - | 11752223
5AOPt2: 5-Aminolevulinate Transport in via Proton Symport | H+ [extracellular] + 5-aminolevulinate [extracellular] → 5-aminolevulinate [cytosol] + H+ [cytosol] | several | - | - | 21749716
C14770ATP: Transport of 11, 12-EET, FATP | 11,12-EET [cytosol] + ATP [cytosol] + H2O [cytosol] → ADP [cytosol] + H+ [cytosol] + Pi [cytosol] + 11,12-EET [extracellular] | several | - | - | 23104810
C14770UPKt: Transport of 11, 12-EET, Diffusion | 11,12-EET [extracellular] → 11,12-EET [cytosol] | several | - | - | 17494091, 17164132, 8593700
C14771ATP: Transport of 14, 15-EET, Active Transport | 14,15-EET [cytosol] + ATP [cytosol] + H2O [cytosol] → ADP [cytosol] + H+ [cytosol] + Pi [cytosol] + 14,15-EET [extracellular] | several | - | - | 9831619, 5555776, 23104810
C14771UPKt: Transport of 14, 15-EET, Diffusion | 14,15-EET [extracellular] → 14,15-EET [cytosol] | several | - | - | 17494091, 17164132, 8593700
CE1243ATP: Transport of 12S-HHT, FATP | 12(S)-HHT [cytosol] + ATP [cytosol] + H2O [cytosol] → ADP [cytosol] + H+ [cytosol] + Pi [cytosol] + 12(S)-HHT [extracellular] | several | - | - | 24653705, 9831619, 5555776, 23104810
CE1243UPKt: Transport of 12S-HHT by Diffusion | 12(S)-HHT [extracellular] → 12(S)-HHT [cytosol] | several | - | - | 17494091, 17164132, 8593700
CE2537ATP: Transport of 15-Hydroxy- (8Z, 11Z, 13E)-Eicosatrienoate, Active Transport | 15(S)-HETrE [cytosol] + ATP [cytosol] + H2O [cytosol] → ADP [cytosol] + H+ [cytosol] + Pi [cytosol] + 15(S)-HETrE [extracellular] | several | - | - | 24653705, 9831619, 5555776, 23104810
CE2537ABCt: Transport of 15-Hydroxy- (8Z, 11Z, 13E)-Eicosatrienoate, Active | ATP [cytosol] + H2O [cytosol] + 15(S)-HETrE [extracellular] → 15(S)-HETrE [cytosol] + ADP [cytosol] + H+ [cytosol] + Pi [cytosol] | several | - | SLC27A6 or SLC27A5 or SLC27A2 or SLC27A1 or SLC27A3 or SLC27A4 | 16868315, 17901542, 17495600
CE7082ATP: Transport of 15(S)-HEPE, Active Transport | 15(S)-HEPE [cytosol] + ATP [cytosol] + H2O [cytosol] → ADP [cytosol] + H+ [cytosol] + Pi [cytosol] + 15(S)-HEPE [extracellular] | several | - | - | 24653705, 9831619, 5555776, 23104810
CE7082UPKt: Transport of 15(S)-HEPE, Diffusion | 15(S)-HEPE [extracellular] → 15(S)-HEPE [cytosol] | several | - | - | 17494091, 17164132, 8593700
CE7172ATP: Transport of 14, 15-DIHETE, Active Transport | 14,15-DiHETE [cytosol] + ATP [cytosol] + H2O [cytosol] → ADP [cytosol] + H+ [cytosol] + Pi [cytosol] + 14,15-DiHETE [extracellular] | several | - | - | 24653705, 9831619, 5555776, 23104810
CE7172UPKt: Transport of 14, 15-DIHETE, Diffusion | 14,15-DiHETE [extracellular] → 14,15-DiHETE [cytosol] | several | - | - | 17494091, 17164132, 8593700
TXB2t: Transport of Thromboxane B2 | ATP [cytosol] + H2O [cytosol] + thromboxane B2 [cytosol] → ADP [cytosol] + H+ [cytosol] + Pi [cytosol] + thromboxane B2 [extracellular] | several | - | - | 15070098
PCSsec: Secretion of P-Cresol Sulfate | P-Cresol Sulfate [cytosol] → P-Cresol Sulfate [extracellular] | several | - | - | 21343587
PCSup: Uptake of P-Cresol Sulfate | P-Cresol Sulfate [extracellular] → P-Cresol Sulfate [cytosol] | several | - | - | 21343587
3HCINNMup: 3-Hydroxycinnamic Acid Uptake | 3-Hydroxycinnamic Acid [extracellular] → 3-Hydroxycinnamic Acid [cytosol] | several | - | - | 12904817
3HCINNMsec: 3-Hydroxycinanmic Acid Secretion | 3-Hydroxycinnamic Acid [cytosol] → 3-Hydroxycinnamic Acid [extracellular] | several | - | - | 12904817
3HPPAup: 3-Hydroxyphenylpropionic Acid Uptake | 3-Hydroxyphenylpropionic Acid (3-Hppa) [extracellular] → 3-Hydroxyphenylpropionic Acid (3-Hppa) [cytosol] | several | - | - | 12904817, 12663291
3HPPAsec: 3-Hydroxyphenylpropionic Acid Secretion | 3-Hydroxyphenylpropionic Acid (3-Hppa) [cytosol] → 3-Hydroxyphenylpropionic Acid (3-Hppa) [extracellular] | several | - | - | 12904817, 12663291
NORMETEt: Transport of L-Normetanephrine | normetanephrine [extracellular] ⇌ normetanephrine [cytosol] | several | - | - | 24870542
NORMETEVESSte: L-Normetanephrine Seceretion via Secretory Vesicle (ATP Driven) | 2 ATP [cytosol] + 2 H2O [cytosol] + 3 normetanephrine [cytosol] → 2 ADP [cytosol] + 2 H+ [cytosol] + 2 Pi [cytosol] + 3 normetanephrine [extracellular] | several | - | - | 21749716
ACNAMt2: N-Acetylneuraminate Proton Symport | H+ [extracellular] + N-acetylneuraminate [extracellular] → H+ [cytosol] + N-acetylneuraminate [cytosol] | several | 3.1.4.12 | - | 21749716
ACNAMtr: N-Acetylneuraminate Export | N-acetylneuraminate [cytosol] → N-acetylneuraminate [extracellular] | several | - | - | 25901891
PAIL_hs_SECt: Transport of 1-Phosphatidyl-1D-Myo-Inositol | PI pool [cytosol] → PI pool [extracellular] | several | - | - | 8145081
PAIL_hs_t1e: Transport of 1-Phosphatidyl-1D-Myo-Inositol, Vescicular | PI pool [extracellular] → PI pool [cytosol] | several | 3.6.3.44, 3.6.3.1 | - | 10856719
PAILPALM_HSSECt: Transport of 1-Palmitoylglycerophosphoinositol | 1-Palmitoylglycerophosphoinositol [cytosol] → 1-Palmitoylglycerophosphoinositol [extracellular] | several | - | - | 8145081
PAILPALM_HSt1e: Transport of 1-Palmitoylglycerophosphoinositol, Vescicular | 1-Palmitoylglycerophosphoinositol [extracellular] → 1-Palmitoylglycerophosphoinositol [cytosol] | several | - | - | 10856719
PAILR_HSSECt: Transport of 1-Arachidonoylglycerophosphoinositol | 1-Arachidonoylglycerophosphoinositol [cytosol] → 1-Arachidonoylglycerophosphoinositol [extracellular] | several | - | - | 8145081
PAILR_HSt1e: Transport of 1-Arachidonoylglycerophosphoinositol, Vescicular | 1-Arachidonoylglycerophosphoinositol [extracellular] → 1-Arachidonoylglycerophosphoinositol [cytosol] | several | - | - | 10856719
PAILSTE_HSSECt: Transport of 1-Stearoylglycerophosphoinositol | 1-Stearoylglycerophosphoinositol [cytosol] → 1-Stearoylglycerophosphoinositol [extracellular] | several | - | - | 8145081
PAILSTE_HSt1e: Transport of 1-Stearoylglycerophosphoinositol, Vescicular | 1-Stearoylglycerophosphoinositol [extracellular] → 1-Stearoylglycerophosphoinositol [cytosol] | several | - | - | 10856719
PCHLN225_HSABCt: Transport of 1-Docosahexenoylglycerophosphocholine (Delta 4, 7, 10, 13, 16, 19), Sn1-Lpc (22:6) | ATP [cytosol] + H2O [cytosol] + 1-Docosahexenoylglycerophosphocholine (Delta 4, 7, 10, 13, 16, 19), Sn1-Lpc (22:6) [cytosol] → ADP [cytosol] + H+ [cytosol] + Pi [cytosol] + 1-Docosahexenoylglycerophosphocholine (Delta 4, 7, 10, 13, 16, 19), Sn1-Lpc (22:6) [extracellular] | several | 3.6.3.44, 3.6.3.1 | ENSAMEG00000001034 or ABCA1 or ATP10A or ATP8B2 or ATP8B1 | 9070263, 11355874, 25947375
PCHLN225_HSt1e: Transport of 1-Docosahexenoylglycerophosphocholine (Delta 4, 7, 10, 13, 16, 19), Sn1-Lpc (22:6), Vescicular | 1-Docosahexenoylglycerophosphocholine (Delta 4, 7, 10, 13, 16, 19), Sn1-Lpc (22:6) [extracellular] → 1-Docosahexenoylglycerophosphocholine (Delta 4, 7, 10, 13, 16, 19), Sn1-Lpc (22:6) [cytosol] | several | 3.6.3.44, 3.6.3.1 | - | 10856719
PCHOL2LINL_HSABCt: Transport of 2-Linoleoylglycerophosphocholine | ATP [cytosol] + H2O [cytosol] + 2-Linoleoylglycerophosphocholine [cytosol] → ADP [cytosol] + H+ [cytosol] + Pi [cytosol] + 2-Linoleoylglycerophosphocholine [extracellular] | several | 3.6.3.44, 3.6.3.1 | ENSAMEG00000001034 or ABCA1 or ATP10A or ATP8B2 or ATP8B1 | 9070263, 11355874, 25947375
PCHOL2LINL_HSt1e: Transport of 2-Linoleoylglycerophosphocholine, Vescicular | 2-Linoleoylglycerophosphocholine [extracellular] → 2-Linoleoylglycerophosphocholine [cytosol] | several | - | - | 10856719
PCHOL2OLE_HSABCt: Transport of 2-Oleoylglycerophosphocholine | ATP [cytosol] + H2O [cytosol] + 2-Oleoylglycerophosphocholine [cytosol] → ADP [cytosol] + H+ [cytosol] + Pi [cytosol] + 2-Oleoylglycerophosphocholine [extracellular] | several | 3.6.3.44, 3.6.3.1 | ENSAMEG00000001034 or ABCA1 or ATP10A or ATP8B2 or ATP8B1 | 9070263, 11355874, 25947375
PCHOL2OLE_HSt1e: Transport of 2-Oleoylglycerophosphocholine, Vescicular | 2-Oleoylglycerophosphocholine [extracellular] → 2-Oleoylglycerophosphocholine [cytosol] | several | - | - | 10856719
PCHOL2STE_HSABCt: Transport of 2-Stearoylglycerophosphocholine | ATP [cytosol] + H2O [cytosol] + 2-Stearoylglycerophosphocholine [cytosol] → ADP [cytosol] + H+ [cytosol] + Pi [cytosol] + 2-Stearoylglycerophosphocholine [extracellular] | several | 3.6.3.44, 3.6.3.1 | ENSAMEG00000001034 or ABCA1 or ATP10A or ATP8B2 or ATP8B1 | 9070263, 11355874, 25947375
PCHOL2STE_HSt1e: Transport of 2-Stearoylglycerophosphocholine, Vescicular | 2-Stearoylglycerophosphocholine [extracellular] → 2-Stearoylglycerophosphocholine [cytosol] | several | - | - | 10856719